A KEGG organism pathway
Organism: Paraburkholderia caribensis (Prokaryotes > Bacteria > Betaproteobacteria > Paraburkholderia)
Projected from a reference pathway through KEGG orthologs, so not all of it need apply to this organism.

Reaction sequence 1
Step 1: D-Glucose 1-phosphate => dTDP-glucose. dTTP + D-Glucose 1-phosphate <=> Diphosphate + dTDP-glucose (R02328, EC 2.7.7.24). Catalysed by glucose-1-phosphate thymidylyltransferase: K788_00039295.
Step 2: dTDP-glucose => dTDP-4-oxo-6-deoxy-D-glucose. dTDP-glucose <=> dTDP-4-oxo-6-deoxy-D-glucose + H2O (R06513, EC 4.2.1.46). Catalysed by dTDP-glucose 4,6-dehydratase: K788_0007821.
Step 3: dTDP-4-oxo-6-deoxy-D-glucose <=> dTDP-4-dehydro-beta-L-rhamnose (R06514, EC 5.1.3.13). Catalysed by dTDP-4-dehydrorhamnose 3,5-epimerase: K788_00039300.
Step 4: dTDP-4-dehydro-beta-L-rhamnose => dTDP-L-rhamnose. dTDP-L-rhamnose + NADP+ <=> dTDP-4-dehydro-beta-L-rhamnose + NADPH + H+ (R02777, EC 1.1.1.133). Catalysed by dTDP-4-dehydrorhamnose reductase: K788_0007823, K788_0002196.

Name of this pathway: Polyketide sugar unit biosynthesis - Paraburkholderia caribensis
KEGG pathway bcai00523
Class: Metabolism > Metabolism of terpenoids and polyketides

Modules complete in this genome
* dTDP-L-Rha biosynthesis, Glc-1P => dTDP-L-Rha (M00793)
